A KEGG organism pathway
Organism: Sneathiella marina (Prokaryotes > Bacteria > Alphaproteobacteria > Sneathiella)
Projected from a reference pathway through KEGG orthologs, so not all of it need apply to this organism.

## Reactions
- Geranylgeranyl diphosphate => Prephytoene diphosphate. 2 Geranylgeranyl diphosphate <=> Diphosphate + Prephytoene diphosphate (R02065, EC 2.5.1.32). Catalysed by 15-cis-phytoene synthase: NBZ79_11835.
- Prephytoene diphosphate => 15-cis-Phytoene. Prephytoene diphosphate <=> Diphosphate + 15-cis-Phytoene (R04218, EC 2.5.1.32). Catalysed by 15-cis-phytoene synthase: NBZ79_11835.
- Prephytoene diphosphate => 15-cis-Phytoene. Prephytoene diphosphate <=> all-trans-Phytoene + Diphosphate (R07270, EC 2.5.1.32). Catalysed by 15-cis-phytoene synthase: NBZ79_11835.

Name of this pathway: Carotenoid biosynthesis - Sneathiella marina
KEGG pathway snea00906
Class: Metabolism > Metabolism of terpenoids and polyketides
